Organism: Manihot esculenta
Source: CassavaCyc enzyme list, placed on PMN pathways by enzyme name (computationally predicted pathway/genome database)

Reaction steps:
1. glycerol [out] => glycerol [in] (location: inner membrane (sensu Gram-negative Bacteria))
   no enzyme is linked to this step in the database
2. glycerol + ATP => H+ + sn-glycerol 3-phosphate + ADP (EC 2.7.1.30)
   enzyme: glycerol kinase, encoded by Manes.02G220810, Manes.02G220960, Manes.11G060045, Manes.11G060600, Manes.11G080700
3. an electron-transfer quinone + sn-glycerol 3-phosphate [in] => an electron-transfer quinol + glycerone phosphate [in] (EC 1.1.5.3; location: inner membrane (sensu Gram-negative Bacteria))
   no enzyme is linked to this step in the database

Genes (5): Manes.02G220810, Manes.02G220960, Manes.11G060045, Manes.11G060600, Manes.11G080700

Pathway name: glycerol degradation I

Identifier: PWY-4261
Pathway class: Glycerol Degradation
Linked pathways: glycerone phosphate -> gluconeogenesis I -> Glycolysis
Evidence in the reference record: experimental

Summary (from the reference record of this pathway):
In higher plants, the primary seed storage reserve is triacylglycerol. During seed germination, triacylglycerol is broken down to fatty acids and glycerol. Fatty acids are converted to sucrose via glyoxylate cycle to support seedling growth. Radio tracer experiments have also demonstrated that glycerol can be converted to sucrose as well. The contribution of carbon stored as glycerol is relatively small, being estimated of 5% of the total carbon. Two possible routes of glycerol catabolism have been proposed. In the first pathway, glycerol is phosphorylated to glycerol-3-phosphate by glycerol kinase, and then converted to dihydroxyacetone phosphate by glycerol-3-phosphate dehydrogenase. In the second pathway, glycerol is coverted to dihydroxyacetone by NAD-dependent glycerol dehydrogenase, and then phosphorylated to dihydroxyacetone phosphate by dihydroxyacetone kinase. The assertion of the first pathway, not the second pathway, in plants is supported by the following evidence: glycerol kinase and glycerol-3-phosphate dehydrogenase activities are detected in germinating seeds, whereas NAD-dependent glycerol dehydrogenase activity is not; the highest expression of the glycerol kinase and the FAD-dependent glycerol-3-phosphate dehydrogenase genes are detected during seed germination; the glycerol kinase mutant, gli1, of Arabidopsis is disrupted in glycerol catabolism and accumulates glycerol. It is worth noting that, in addition to the mitochondrial FAD-dependent glycerol-3-phosphate dehydrogenase, plants also have cytosolic and plastidial NAD-dependent glycerol-3-phosphate dehydrogenase that can convert glycerol-3-phosphate to dihydroxyacetone phosphate. But the NAD-dependent glycerol-3-phosphate dehydrogenase is unlikely to be involved in glycerol degradation since the equilibrium constant favors the synthesis of glycerol-3-phosphate. The product of glycerol degradation, dihydroxyacetone phosphate, can be converted to sugars via gluconeogenesis.
